Pyrimidine metabolism in Neisseria zoodegmatis DSM 21643
Subsystem of EMBL GEMs Neisseria zoodegmatis DSM 21643, a genome-scale metabolic model of Neisseria zoodegmatis DSM 21643. It holds 4 reactions and 3 genes.
The model file names no subsystems; reactions are grouped by the subsystem or pathway that their identifiers have in BiGG, VMH, KEGG or MetaCyc, so a group may be only a fragment of its pathway.

- CTP + H+ + H2O -> Ammonium + UTP in the cytosol. DCTP deaminase (EC 3.5.4.13), encoded by WP_085362872.1.
- H2O + UTP -> H+ + Phosphate + UDP in the cytosol. Nucleoside-triphosphatase (UTP) (EC 3.6.1.5), encoded by WP_085363273.1.
- Cytidine + ITP -> CMP + H+ + IDP in the cytosol. ITP:cytidine 5'-phosphotransferase (EC 2.7.1.48), encoded by WP_085364287.1.
- ITP + Uridine -> H+ + IDP + UMP in the cytosol. Uridine kinase (ITP:Uridine) (EC 2.7.1.48), encoded by WP_085364287.1.